Lanosterol biosynthesis in Zapornia atra

Class: Terpene metabolism. Proteins placed by automatic annotation (unreviewed entries).

Sub-pathway: lanosterol from farnesyl diphosphate
Step 1 of 3: squalene synthase (EC 2.5.1.21). Genes: Fdft1 (ZAPATR_R08177, A0A7L3FD74)
  2 (2E,6E)-farnesyl diphosphate + NADPH + H(+) = squalene + 2 diphosphate + NADP(+) [RHEA:32295]
  2 (2E,6E)-farnesyl diphosphate + NADH + H(+) = squalene + 2 diphosphate + NAD(+) [RHEA:32299]
  presqualene diphosphate + NADH + H(+) = squalene + diphosphate + NAD(+) [RHEA:22228]
  presqualene diphosphate + NADPH + H(+) = squalene + diphosphate + NADP(+) [RHEA:22232]
  2 (2E,6E)-farnesyl diphosphate = presqualene diphosphate + diphosphate [RHEA:22672]
Step 2 of 3: squalene monooxygenase (EC 1.14.14.17). Genes: Sqle (ZAPATR_R03563, A0A7L3FMG7)
  squalene + reduced [NADPH--hemoprotein reductase] + O2 = (S)-2,3-epoxysqualene + oxidized [NADPH--hemoprotein reductase] + H2O + H(+) [RHEA:25282]
